Chorismate biosynthesis in Streptococcus hillyeri

Class: Metabolic intermediate biosynthesis. Proteins placed by automatic annotation (unreviewed entries).

Sub-pathway: chorismate from D-erythrose 4-phosphate and phosphoenolpyruvate
Step 1 of 7: 3-deoxy-7-phosphoheptulonate synthase (EC 2.5.1.54). Genes: EAF07_05720 (A0A3L9DTD3)
  D-erythrose 4-phosphate + phosphoenolpyruvate + H2O = 7-phospho-2-dehydro-3-deoxy-D-arabino-heptonate + phosphate [RHEA:14717]
Step 2 of 7: 3-dehydroquinate synthase (EC 4.2.3.4). Genes: aroB (EAF07_03015, A0A3L9DSI2)
  7-phospho-2-dehydro-3-deoxy-D-arabino-heptonate = 3-dehydroquinate + phosphate [RHEA:21968]
Step 3 of 7: 3-dehydroquinate dehydratase (EC 4.2.1.10). Genes: aroD (EAF07_03030, A0A3L9DXI0)
  3-dehydroquinate = 3-dehydroshikimate + H2O [RHEA:21096]
Step 4 of 7: shikimate dehydrogenase (NADP(+)) (EC 1.1.1.25). Genes: aroE (EAF07_03025, A0A3L9DVZ9)
  shikimate + NADP(+) = 3-dehydroshikimate + NADPH + H(+) [RHEA:17737]
Step 5 of 7: shikimate kinase (EC 2.7.1.71). Genes: aroK (EAF07_02990, A0A3L9DSW0)
  shikimate + ATP = 3-phosphoshikimate + ADP + H(+) [RHEA:13121]
Step 6 of 7: 3-phosphoshikimate 1-carboxyvinyltransferase (EC 2.5.1.19). Genes: aroA (EAF07_02995, A0A3L9DZ78)
  3-phosphoshikimate + phosphoenolpyruvate = 5-O-(1-carboxyvinyl)-3-phosphoshikimate + phosphate [RHEA:21256]
Step 7 of 7: chorismate synthase (EC 4.2.3.5). Genes: aroC (EAF07_03010, A0A3L9DTX8)
  5-O-(1-carboxyvinyl)-3-phosphoshikimate = chorismate + phosphate [RHEA:21020]
